Glycerolipid metabolism - Serratia surfactantfaciens
KEGG pathway ssur00561
Organism: Serratia surfactantfaciens (Prokaryotes > Bacteria > Enterobacteria > Serratia)
Projected from a reference pathway through KEGG orthologs, so not all of it need apply to this organism.
Only part of this genome's gene assignments is listed here.
Class: Metabolism > Lipid metabolism

[Reactions]
sn-Glycerol 3-phosphate => 1-Acyl-sn-glycerol 3-phosphate. sn-Glycerol 3-phosphate + Acyl-CoA <=> 1-Acyl-sn-glycerol 3-phosphate + CoA (R00851, EC 2.3.1.15). Catalysed by glycerol-3-phosphate O-acyltransferase: ATE40_018705.
1,2-Diacyl-sn-glycerol => Phosphatidate. ATP + 1,2-Diacyl-sn-glycerol <=> ADP + Phosphatidate (R02240, EC 2.7.1.107). Catalysed by diacylglycerol kinase (ATP): ATE40_018700.
Glycerol <=> Glycerone. Glycerol + NAD+ <=> Glycerone + NADH + H+ (R01034, EC 1.1.1.6). Catalysed by glycerol dehydrogenase: gldA (ATE40_017750).
Glycerone => Glycerone phosphate. Phosphoenolpyruvate + Glycerone <=> Pyruvate + Glycerone phosphate (R01012, EC 2.7.1.121). Catalysed by phosphoenolpyruvate---glycerone phosphotransferase subunit DhaL: ATE40_017740.
D-Glyceraldehyde <=> D-Glycerate. D-Glyceraldehyde + NAD+ + H2O <=> D-Glycerate + NADH + H+ (R01752, EC 1.2.1.3). Catalysed by aldehyde dehydrogenase (NAD+): ATE40_008415.
D-Glycerate => 2-Phospho-D-glycerate. D-Glycerate + ATP <=> 2-Phospho-D-glycerate + ADP (R08572, EC 2.7.1.165). Catalysed by glycerate 2-kinase: ATE40_002110, ATE40_002290.
